Organism: Neiella marina. Proteins placed by automatic annotation (unreviewed entries).

Sub-pathway: UMP from uracil
Step 1 of 1: uracil phosphoribosyltransferase (EC 2.4.2.9). Genes: upp (GCM10011369_26800, A0A8J2U7A7)
  UMP + diphosphate = 5-phospho-alpha-D-ribose 1-diphosphate + uracil [RHEA:13017]

Pathway: UMP biosynthesis via salvage pathway (pyrimidine metabolism) in Neiella marina.
